Carbohydrate metabolism > starch metabolism > biosynthesis > starch synthase activities > starch synthase (SSII)
Punica granatum, MapMan bin assignment (PLAZA 5.0)

Identifier: 3.2.2.4.2
Parent bin: Carbohydrate metabolism > starch metabolism > biosynthesis > starch synthase activities

Genes assigned to this bin (1):
- PGR004G2567
